Fe-Mo cofactor biosynthesis in Anaerococcus tetradius

Class: Cofactor biosynthesis. Proteins placed by automatic annotation (unreviewed entries).

Other members. Genes: HMPREF3200_00726 (A0A133KG39)
